FAD biosynthesis in Mycolicibacterium wolinskyi

Class: Cofactor biosynthesis. Proteins placed by automatic annotation (unreviewed entries).

Sub-pathway: FAD from FMN
Step 1 of 1: FAD synthase (EC 2.7.7.2); riboflavin kinase (EC 2.7.1.26). Genes: AFM11_22135 (A0A132PIR5)
  FMN + ATP + H(+) = FAD + diphosphate [RHEA:17237]
  riboflavin + ATP = FMN + ADP + H(+) [RHEA:14357]
